Organism: Rattus norvegicus (translated from human by orthology)
Modification: phosphorylation
Evidence: text mining, prediction, high-throughput screens or automatic expansion of pathway diagrams; not curated as such by hand; the effect may be indirect

Proteins and sites reported downstream:
1. Dnm1l: Ser617 [REACH; PMID 28083595]; Ser635 [REACH; PMID 28083595]
2. Mapk10: Thr221 [NCI-PID; PMID 15538382]; Tyr223 [NCI-PID; PMID 15538382]
3. Mapk8: Thr183 [NCI-PID; PMID 15538382]; Tyr185 [NCI-PID; PMID 15538382]
4. Mapk9: Thr183 [NCI-PID; PMID 15538382]; Tyr185 [NCI-PID; PMID 15538382]
5. [this protein]: Ser194 [Sparser; PMID 20940393]
6. Src: Tyr419 [NCI-PID; PMID 10675331, 12110590]

Upstream protein: Rala
Protein name: Ras-related protein Ral-A